A KEGG organism pathway
Organism: Dietzia lutea (Prokaryotes > Bacteria > Actinomycetota > Dietzia)
Projected from a reference pathway through KEGG orthologs, so not all of it need apply to this organism.

Reaction sequence 1
1. Acetyl-[acyl-carrier protein] + Malonyl-[acyl-carrier protein] => Acetoacetyl-[acp]. Acetyl-[acyl-carrier protein] + Malonyl-[acyl-carrier protein] <=> Acetoacetyl-[acp] + CO2 + Acyl-carrier protein (R04355, EC 2.3.1.-). Catalysed by fatty acid synthase, bacteria type: A6035_05360.
2. Acetoacetyl-[acp] <=> (3R)-3-Hydroxybutanoyl-[acyl-carrier protein]. (3R)-3-Hydroxybutanoyl-[acyl-carrier protein] + NADP+ <=> Acetoacetyl-[acp] + NADPH + H+ (R04533, EC 1.1.1.100, 2.3.1.-). Catalysed by 3-oxoacyl-[acyl-carrier protein] reductase: A6035_10060, fabG (A6035_12375), A6035_12790, A6035_13720, fabG (A6035_14540); fatty acid synthase, bacteria type: A6035_05360.
3. (3R)-3-Hydroxybutanoyl-[acyl-carrier protein] <=> But-2-enoyl-[acyl-carrier protein]. (3R)-3-Hydroxybutanoyl-[acyl-carrier protein] <=> But-2-enoyl-[acyl-carrier protein] + H2O (R04428, EC 2.3.1.-). Catalysed by fatty acid synthase, bacteria type: A6035_05360.
4. But-2-enoyl-[acyl-carrier protein] <=> Butyryl-[acp]. Butyryl-[acp] + NAD+ <=> But-2-enoyl-[acyl-carrier protein] + NADH + H+ (R04429, EC 2.3.1.-). Catalysed by fatty acid synthase, bacteria type: A6035_05360.
5. Butyryl-[acp] + Malonyl-[acyl-carrier protein] => 3-Oxohexanoyl-[acp]. Butyryl-[acp] + Malonyl-[acyl-carrier protein] <=> 3-Oxohexanoyl-[acp] + CO2 + Acyl-carrier protein (R04952, EC 2.3.1.-). Catalysed by fatty acid synthase, bacteria type: A6035_05360.
6. 3-Oxohexanoyl-[acp] <=> (3R)-3-Hydroxyhexanoyl-[acyl-carrier protein]. (3R)-3-Hydroxyhexanoyl-[acyl-carrier protein] + NADP+ <=> 3-Oxohexanoyl-[acp] + NADPH + H+ (R04953, EC 1.1.1.100, 2.3.1.-). Catalysed by 3-oxoacyl-[acyl-carrier protein] reductase: A6035_10060, fabG, A6035_12790, A6035_13720; fatty acid synthase, bacteria type: A6035_05360.
7. (3R)-3-Hydroxyhexanoyl-[acyl-carrier protein] <=> trans-Hex-2-enoyl-[acp]. (3R)-3-Hydroxyhexanoyl-[acyl-carrier protein] <=> trans-Hex-2-enoyl-[acp] + H2O (R04954, EC 2.3.1.-). Catalysed by fatty acid synthase, bacteria type: A6035_05360.
8. trans-Hex-2-enoyl-[acp] <=> Hexanoyl-[acp]. Hexanoyl-[acp] + NAD+ <=> trans-Hex-2-enoyl-[acp] + NADH + H+ (R04955, EC 2.3.1.-). Catalysed by fatty acid synthase, bacteria type: A6035_05360.
9. Hexanoyl-[acp] + Malonyl-[acyl-carrier protein] => 3-Oxooctanoyl-[acp]. Hexanoyl-[acp] + Malonyl-[acyl-carrier protein] <=> 3-Oxooctanoyl-[acp] + CO2 + Acyl-carrier protein (R04957, EC 2.3.1.-). Catalysed by fatty acid synthase, bacteria type: A6035_05360.
10. 3-Oxooctanoyl-[acp] <=> (3R)-3-Hydroxyoctanoyl-[acyl-carrier protein]. (3R)-3-Hydroxyoctanoyl-[acyl-carrier protein] + NADP+ <=> 3-Oxooctanoyl-[acp] + NADPH + H+ (R04536, EC 1.1.1.100, 2.3.1.-). Catalysed by 3-oxoacyl-[acyl-carrier protein] reductase: A6035_10060, fabG, A6035_12790, A6035_13720; fatty acid synthase, bacteria type: A6035_05360.
11. (3R)-3-Hydroxyoctanoyl-[acyl-carrier protein] <=> trans-Oct-2-enoyl-[acp]. (3R)-3-Hydroxyoctanoyl-[acyl-carrier protein] <=> trans-Oct-2-enoyl-[acp] + H2O (R04537, EC 2.3.1.-). Catalysed by fatty acid synthase, bacteria type: A6035_05360.
12. trans-Oct-2-enoyl-[acp] <=> Octanoyl-[acp]. Octanoyl-[acp] + NAD+ <=> trans-Oct-2-enoyl-[acp] + NADH + H+ (R04958, EC 2.3.1.-). Catalysed by fatty acid synthase, bacteria type: A6035_05360.
13. Octanoyl-[acp] + Malonyl-[acyl-carrier protein] => 3-Oxodecanoyl-[acp]. Octanoyl-[acp] + Malonyl-[acyl-carrier protein] <=> 3-Oxodecanoyl-[acp] + CO2 + Acyl-carrier protein (R04960, EC 2.3.1.-). Catalysed by fatty acid synthase, bacteria type: A6035_05360.
14. 3-Oxodecanoyl-[acp] <=> (3R)-3-Hydroxydecanoyl-[acyl-carrier protein]. (3R)-3-Hydroxydecanoyl-[acyl-carrier protein] + NADP+ <=> 3-Oxodecanoyl-[acp] + NADPH (R04534, EC 1.1.1.100, 2.3.1.-). Catalysed by 3-oxoacyl-[acyl-carrier protein] reductase: A6035_10060, fabG, A6035_12790, A6035_13720; fatty acid synthase, bacteria type: A6035_05360.
15. (3R)-3-Hydroxydecanoyl-[acyl-carrier protein] <=> trans-Dec-2-enoyl-[acp]. (3R)-3-Hydroxydecanoyl-[acyl-carrier protein] <=> trans-Dec-2-enoyl-[acp] + H2O (R04535, EC 2.3.1.-). Catalysed by fatty acid synthase, bacteria type: A6035_05360.
16. trans-Dec-2-enoyl-[acp] <=> Decanoyl-[acp]. Decanoyl-[acp] + NAD+ <=> trans-Dec-2-enoyl-[acp] + NADH + H+ (R04961, EC 2.3.1.-). Catalysed by fatty acid synthase, bacteria type: A6035_05360.
17. Decanoyl-[acp] + Malonyl-[acyl-carrier protein] => 3-Oxododecanoyl-[acp]. Decanoyl-[acp] + Malonyl-[acyl-carrier protein] <=> 3-Oxododecanoyl-[acp] + CO2 + Acyl-carrier protein (R04963, EC 2.3.1.-). Catalysed by fatty acid synthase, bacteria type: A6035_05360.
18. 3-Oxododecanoyl-[acp] <=> (3R)-3-Hydroxydodecanoyl-[acyl-carrier protein]. (3R)-3-Hydroxydodecanoyl-[acyl-carrier protein] + NADP+ <=> 3-Oxododecanoyl-[acp] + NADPH + H+ (R04964, EC 1.1.1.100, 2.3.1.-). Catalysed by 3-oxoacyl-[acyl-carrier protein] reductase: A6035_10060, fabG, A6035_12790, A6035_13720; fatty acid synthase, bacteria type: A6035_05360.
19. (3R)-3-Hydroxydodecanoyl-[acyl-carrier protein] <=> trans-Dodec-2-enoyl-[acp]. (3R)-3-Hydroxydodecanoyl-[acyl-carrier protein] <=> trans-Dodec-2-enoyl-[acp] + H2O (R04965, EC 2.3.1.-). Catalysed by fatty acid synthase, bacteria type: A6035_05360.
20. trans-Dodec-2-enoyl-[acp] <=> Dodecanoyl-[acyl-carrier protein]. Dodecanoyl-[acyl-carrier protein] + NAD+ <=> trans-Dodec-2-enoyl-[acp] + NADH + H+ (R04724, EC 2.3.1.-). Catalysed by fatty acid synthase, bacteria type: A6035_05360.
21. Dodecanoyl-[acyl-carrier protein] + Malonyl-[acyl-carrier protein] => 3-Oxotetradecanoyl-[acp]. Dodecanoyl-[acyl-carrier protein] + Malonyl-[acyl-carrier protein] <=> 3-Oxotetradecanoyl-[acp] + CO2 + Acyl-carrier protein (R04726, EC 2.3.1.-). Catalysed by fatty acid synthase, bacteria type: A6035_05360.
22. 3-Oxotetradecanoyl-[acp] <=> (3R)-3-Hydroxytetradecanoyl-[acyl-carrier protein]. (3R)-3-Hydroxytetradecanoyl-[acyl-carrier protein] + NADP+ <=> 3-Oxotetradecanoyl-[acp] + NADPH + H+ (R04566, EC 1.1.1.100, 2.3.1.-). Catalysed by 3-oxoacyl-[acyl-carrier protein] reductase: A6035_10060, fabG, A6035_12790, A6035_13720; fatty acid synthase, bacteria type: A6035_05360.
23. (3R)-3-Hydroxytetradecanoyl-[acyl-carrier protein] <=> trans-Tetradec-2-enoyl-[acp]. (3R)-3-Hydroxytetradecanoyl-[acyl-carrier protein] <=> trans-Tetradec-2-enoyl-[acp] + H2O (R04568, EC 2.3.1.-). Catalysed by fatty acid synthase, bacteria type: A6035_05360.
24. trans-Tetradec-2-enoyl-[acp] <=> Tetradecanoyl-[acp]. Tetradecanoyl-[acp] + NAD+ <=> trans-Tetradec-2-enoyl-[acp] + NADH + H+ (R04966, EC 2.3.1.-). Catalysed by fatty acid synthase, bacteria type: A6035_05360.
25. Tetradecanoyl-[acp] + Malonyl-[acyl-carrier protein] => 3-Oxohexadecanoyl-[acp]. Tetradecanoyl-[acp] + Malonyl-[acyl-carrier protein] <=> 3-Oxohexadecanoyl-[acp] + CO2 + Acyl-carrier protein (R04968, EC 2.3.1.-). Catalysed by fatty acid synthase, bacteria type: A6035_05360.
26. 3-Oxohexadecanoyl-[acp] <=> (3R)-3-Hydroxypalmitoyl-[acyl-carrier protein]. (3R)-3-Hydroxypalmitoyl-[acyl-carrier protein] + NADP+ <=> 3-Oxohexadecanoyl-[acp] + NADPH + H+ (R04543, EC 1.1.1.100, 2.3.1.-). Catalysed by 3-oxoacyl-[acyl-carrier protein] reductase: A6035_10060, fabG, A6035_12790, A6035_13720; fatty acid synthase, bacteria type: A6035_05360.
27. (3R)-3-Hydroxypalmitoyl-[acyl-carrier protein] <=> trans-Hexadec-2-enoyl-[acp]. (3R)-3-Hydroxypalmitoyl-[acyl-carrier protein] <=> trans-Hexadec-2-enoyl-[acp] + H2O (R04544, EC 2.3.1.-). Catalysed by fatty acid synthase, bacteria type: A6035_05360.
28. trans-Hexadec-2-enoyl-[acp] <=> Hexadecanoyl-[acp]. Hexadecanoyl-[acp] + NAD+ <=> trans-Hexadec-2-enoyl-[acp] + NADH + H+ (R04969, EC 2.3.1.-). Catalysed by fatty acid synthase, bacteria type: A6035_05360.

Reaction sequence 2
1. Acetyl-CoA <=> Malonyl-CoA. ATP + Acetyl-CoA + HCO3- <=> ADP + Orthophosphate + Malonyl-CoA (R00742, EC 6.4.1.2). Catalysed by acetyl-CoA carboxylase biotin carboxyl carrier protein: A6035_04980; acetyl-CoA/propionyl-CoA/long-chain acyl-CoA carboxylase, biotin carboxylase, biotin carboxyl carrier protein: A6035_04775; acetyl-CoA/propionyl-CoA carboxylase carboxyl transferase subunit: A6035_06025.
2. Malonyl-CoA => Malonyl-[acyl-carrier protein]. Malonyl-CoA + Acyl-carrier protein <=> CoA + Malonyl-[acyl-carrier protein] (R01626, EC 2.3.1.39, 2.3.1.-). Catalysed by [acyl-carrier-protein] S-malonyltransferase: A6035_06035; fatty acid synthase, bacteria type: A6035_05360.
3. From the substrate of step 1: Acetyl-CoA => Acetyl-[acyl-carrier protein]. Acetyl-CoA + Acyl-carrier protein <=> CoA + Acetyl-[acyl-carrier protein] (R01624, EC 2.3.1.-). Catalysed by fatty acid synthase, bacteria type: A6035_05360.
4. Acetyl-[acyl-carrier protein] + Malonyl-[acyl-carrier protein] => Acetoacetyl-[acp]. Reaction R04355 (A6035_05360), as in step 1 of reaction sequence 1.

Further reactions
  Hexadecanoic acid => Palmitoyl-CoA. ATP + Hexadecanoic acid + CoA <=> AMP + Palmitoyl-CoA + Diphosphate (R01280, EC 6.2.1.3). Catalysed by long-chain-fatty-acid---CoA ligase: A6035_01430, A6035_03610, A6035_06335, A6035_10115, A6035_12855, A6035_13360, A6035_13815, A6035_14010, A6035_14495, A6035_16490.
  3-Oxoacyl-[acyl-carrier protein] <=> (3R)-3-Hydroxyacyl-[acyl-carrier protein]. (3R)-3-Hydroxyacyl-[acyl-carrier protein] + NADP+ <=> 3-Oxoacyl-[acyl-carrier protein] + NADPH + H+ (R02767, EC 1.1.1.100). Catalysed by 3-oxoacyl-[acyl-carrier protein] reductase: A6035_10060, fabG, A6035_12790, A6035_13720.
  Hexadecanoyl-[acp] + Malonyl-[acyl-carrier protein] => 3-Oxostearoyl-[acp]. Hexadecanoyl-[acp] + Malonyl-[acyl-carrier protein] <=> 3-Oxostearoyl-[acp] + Acyl-carrier protein + CO2 (R07762, EC 2.3.1.-). Catalysed by fatty acid synthase, bacteria type: A6035_05360.
  3-Oxostearoyl-[acp] <=> (3R)-3-Hydroxyoctadecanoyl-[acyl-carrier protein]. 3-Oxostearoyl-[acp] + NADPH + H+ <=> (3R)-3-Hydroxyoctadecanoyl-[acyl-carrier protein] + NADP+ (R07763, EC 1.1.1.100, 2.3.1.-). Catalysed by 3-oxoacyl-[acyl-carrier protein] reductase: A6035_10060, fabG, A6035_12790, A6035_13720; fatty acid synthase, bacteria type: A6035_05360.
  (3R)-3-Hydroxyoctadecanoyl-[acyl-carrier protein] <=> (2E)-Octadecenoyl-[acp]. (3R)-3-Hydroxyoctadecanoyl-[acyl-carrier protein] <=> (2E)-Octadecenoyl-[acp] + H2O (R07764, EC 2.3.1.-). Catalysed by fatty acid synthase, bacteria type: A6035_05360.
  (2E)-Octadecenoyl-[acp] <=> Octadecanoyl-[acyl-carrier protein]. (2E)-Octadecenoyl-[acp] + NADH + H+ <=> Octadecanoyl-[acyl-carrier protein] + NAD+ (R07765, EC 2.3.1.-). Catalysed by fatty acid synthase, bacteria type: A6035_05360.
  Hexadecanoyl-[acp] => Palmitoyl-CoA. Hexadecanoyl-[acp] + CoA <=> Palmitoyl-CoA + Acyl-carrier protein (R10700, EC 2.3.1.-). Catalysed by fatty acid synthase, bacteria type: A6035_05360.
  Long-chain fatty acid => Long-chain acyl-CoA. ATP + Long-chain fatty acid + CoA <=> AMP + Diphosphate + Long-chain acyl-CoA (R00390, EC 6.2.1.3). Catalysed by long-chain-fatty-acid---CoA ligase: A6035_01430, A6035_03610, A6035_06335, A6035_10115, A6035_12855, A6035_13360, A6035_13815, A6035_14010, A6035_14495, A6035_16490.
  Malonyl-CoA + Acetyl-CoA => Long-chain acyl-CoA. Acetyl-CoA + n Malonyl-CoA + n NADPH + n NADH + 2n H+ <=> Long-chain acyl-CoA + n CoA + n CO2 + n NADP+ + n NAD+ + n H2O (R12328, EC 2.3.1.-). Catalysed by fatty acid synthase, bacteria type: A6035_05360.

Other genes on the map
  A6035_06030: acyl carrier protein [K02078]
  A6035_03495: short chain dehydrogenase [K28220; EC 1.1.-.-]

Name of this pathway: Fatty acid biosynthesis - Dietzia lutea
KEGG pathway dlu00061
Class: Metabolism > Lipid metabolism

Modules complete in this genome
  beta-Oxidation, acyl-CoA synthesis (M00086)
  Fatty acid biosynthesis, initiation (M00082)
  Fatty acid biosynthesis, elongation (M00083)
